Organism: Eubacterium aggregans. Proteins placed by automatic annotation (unreviewed entries).

Sub-pathway: D-glyceraldehyde 3-phosphate and beta-D-fructose 6-phosphate from D-ribose 5-phosphate and D-xylulose 5-phosphate (non-oxidative stage)
Step 2 of 3: transaldolase (EC 2.2.1.2). Genes: tal (SAMN04515656_10918, A0A1H4ASG8)
  D-sedoheptulose 7-phosphate + D-glyceraldehyde 3-phosphate = D-erythrose 4-phosphate + beta-D-fructose 6-phosphate [RHEA:17053]

Pathway: pentose phosphate pathway (carbohydrate degradation) in Eubacterium aggregans.
